# HSFA1E targets

Organism: Arabidopsis thaliana
Source: PlantRegMap
Method: promoter scan with the factor's binding motif, no further support

Genes with the motif in their promoter (361):
ACA5, AT3G22040, AT3G62260, ER-ANT1, AT1G51320, AT3G63340, MIR850, FD1, AT5G01350, AT4G02480, NERD, TCTP, TEL1, AT5G24735, AT5G57910, CLPB4, LUG, AT5G19480, AT5G02385, AT4G25690, SIP1A, AT5G17410, CM2, KIN1, AT5G61880,
AT3G42155, AT5G46420, AT2G02795, UCNL, AT5G47060, AT5G23480, AT5G37400, AT2G23390, AT2G24680, PIF7, PRPS20, DRT111, AT1G50740, AT1G67365, AT1G37000, AT2G43018, AT1G62510, SK18, SOT7, AT2G01460, AT5G03710, AT5G53720, AT3G50845, AGK2, AT2G40955,
XRCC3, AT2G25320, AT3G44430, PARC6, MAP3KA, AT1G50659, AT2G43160, RALFL10, AGO2, CPN10, LOS2, TSK, AT1G48720, AT3G45851, RD28, AT5G47420, AT5G02430, TPX1, AT5G03990, AT5G16160, RABB1a, AT3G53840, AT4G14300, AT1G78400, AT1G18940,
AT1G71870, AT5G03705, TRM5, AT5G54560, AT1G55530, AT2G28050, AT1G32920, TOC75-IV, AT2G16575, AT5G53440, AT3G58193, AT3G01860, AT3G61105, AT1G32010, AT1G13850, HSP81-2, ATS9, AT1G59725, AT5G05710, CDC48, SRF1, SNRK2.3, AT3G02860, LWD2, SYP72,
AT5G04380, EXO70H4, AT2G06000, AT1G02420, AT5G57150, SYN1, AT2G17020, AT4G22740, AT4G39235, RPB5E, AT1G62950, AT5G28560, AT4G37660, AT5G48490, AT2G27580, NYE1, AT1G45246, AT2G34370, AT3G26115, AT4G03120, AT2G31215, AT5G61820, AT4G25692, AT5G48775, AT3G26450,
CRN, AT2G40960, AT4G01020, AT4G32590, AT4G08593, cpHsc70-2, AT2G24513, AT4G15420, RHC1A, ROPGEF9, RANBP1, AT3G43400, AT4G15096, MSH1, SOL1, AT5G25450, AT3G24330, AT2G29020, KCO3, HAM2, AT3G61720, AT2G30630, AT1G67360, MC6, AT4G16460,
AT4G03115, AT3G44091, UGP2, CYCB2;2, AT5G20820, AT1G60783, AT3G28430, AT3G46360, Cpn60beta2, AT2G17030, AT4G39230, AT4G25885, AT2G36350, AT1G20240, AT3G13680, AT2G17036, AT1G07400, AT1G01450, AT3G10250, AT1G03180, PLA-I{gamma}1, AT4G09150, AT1G32730, AT5G59610, AT5G34882,
AT4G37250, ICK5, AT5G22390, AT5G12090, AT2G26860, AT2G16460, AT2G10450, AT1G13360, AT1G45403, AT1G27350, AT5G09910, AT3G18779, MIR822, AT2G21810, AT4G38290, AT1G11925, ZAT7, AO1, CYP71B19, AT4G05631, PIS2, AT1G67328, FLA1, AT5G03560, AT3G58960,
AT5G07650, CXXS2, AT1G08110, AT1G18910, AT5G62200, AT1G76120, AT1G10717, AT2G32820, AT3G18900, FRS3, AT3G60710, AT5G32440, AT5G03980, DRG1, AT3G05350, BTI2, SAUR28, AT1G76840, AT1G67000, AT2G23834, LUL2, ECA4, AT5G13130, AMY2, Cpn60beta3,
AT5G46460, CYP71B2, UBC18, SCPL11, SK19, AT2G32140, AT2G01600, Hop3, CSN5B, AT1G05920, AT1G69250, AT4G09920, AT1G58150, AT5G56570, PUX5, SDG16, MES12, NTMC2T5.2, AT5G18340, AT4G09300, FdC2, AT5G10880, AT5G03930, AT5G63225, AT1G29060,
AT5G40945, HT1, PP2C52, RLK902, AT5G25440, AT2G32160, COPT6, AT2G18780, ORTHL, AT3G46390, AT1G56165, AT5G60963, iPGAM2, NIMIN-3, AT2G29360, AT2G03565, BGAL9, AT1G45242, AT3G61389, AT1G23160, AT1G49940, CAX3, ARFB1C, AT5G36230, DDI1,
PAO2, AT5G25280, RIC1, AT4G27652, VIM1, AT3G55900, UGT84A2, AT1G14910, AT3G26510, AT3G19520, AT1G79060, AT1G16640, AT1G06923, ROC1, AT5G62730, AT1G30473, AT4G16045, AT1G09421, D2HGDH, AT5G14020, UBC11, AT1G31080, AT1G75980, RTL3, GER3,
AT1G41820, AGL33, PSK6, AT1G73750, AT1G73320, AT1G16840, AT1G55290, CYP72A8, AT4G16008, AT1G51340, AT1G48700, SCRL1, NF-YC2, IKU2, CYP735A1, SCPL12, AT5G46170, AtCDC48B, Phox2, AT1G55980, AT5G03610, ATCSLB05, AT3G14981, PYR4, AT4G23680,
AT1G11320, AT3G56250, CYP71B14, AT2G05645, AT5G64450, TIL2, AT1G64530, AT2G43865, AT5G46417, AT3G55910, AT1G66300, AT5G38190, AT2G12557, AT5G56920, AT4G23885, AT5G45060, GPAT9, AT1G24380, AT5G48480, AT5G10320, AT2G26970, AT1G35660, UBC12, AT1G21281, AT1G16635,
AT3G32410, AT2G25950, HSF A4A, AT3G01850, SLP3, WPP3, AT3G55795, AT4G03480, PAP19, AT5G53680, AT2G36940

Transcription factor gene: AT3G02990
Family: HSF
Product: heat shock transcription factor A1E
